Organism: Tripterygium wilfordii
Source: MapMan bin assignment (PLAZA 5.0)

Genes assigned to this bin (2):
- TWI79G0650
- TWI75G1891

MapMan bin: Protein translocation > chloroplast > inner envelope TIC translocation system > translocation channel (Tic110)
Identifier: 23.1.3.2
Parent bin: Protein translocation > chloroplast > inner envelope TIC translocation system
